A KEGG organism pathway
Organism: Macrococcus bovicus (Prokaryotes > Bacteria > Bacilli > Macrococcus)
Genes are placed on KEGG's reference pathway by orthology. The organism may not use every step.
Only part of this genome's gene assignments is listed here.

Reactions:
4-Methyl-2-oxopentanoate + Thiamin diphosphate => 3-Methyl-1-hydroxybutyl-ThPP. 4-Methyl-2-oxopentanoate + Thiamin diphosphate <=> 3-Methyl-1-hydroxybutyl-ThPP + CO2 (R07601, EC 1.2.4.4). Catalysed by 2-oxoisovalerate dehydrogenase E1 component subunit alpha: QSV55_00840.
3-Methyl-1-hydroxybutyl-ThPP + Enzyme N6-(lipoyl)lysine <=> [Dihydrolipoyllysine-residue (2-methylpropanoyl)transferase] S-(3-methylbutanoyl)dihydrolipoyllysine + Thiamin diphosphate (R07602, EC 1.2.4.4). Catalysed by 2-oxoisovalerate dehydrogenase E1 component subunit alpha: QSV55_00840.
[Dihydrolipoyllysine-residue (2-methylpropanoyl)transferase] S-(3-methylbutanoyl)dihydrolipoyllysine => 3-Methylbutanoyl-CoA + Enzyme N6-(dihydrolipoyl)lysine. 3-Methylbutanoyl-CoA + Enzyme N6-(dihydrolipoyl)lysine <=> CoA + [Dihydrolipoyllysine-residue (2-methylpropanoyl)transferase] S-(3-methylbutanoyl)dihydrolipoyllysine (R04097, EC 2.3.1.168). Catalysed by 2-oxoisovalerate dehydrogenase E2 component (dihydrolipoyl transacylase): QSV55_00850.
Enzyme N6-(dihydrolipoyl)lysine => Enzyme N6-(lipoyl)lysine. Enzyme N6-(dihydrolipoyl)lysine + NAD+ <=> Enzyme N6-(lipoyl)lysine + NADH + H+ (R07618, EC 1.8.1.4). Catalysed by dihydrolipoyl dehydrogenase: lpdA (QSV55_00835), lpdA (QSV55_04305).
3-Methyl-2-oxobutanoic acid + Thiamin diphosphate => 2-Methyl-1-hydroxypropyl-ThPP. 3-Methyl-2-oxobutanoic acid + Thiamin diphosphate <=> 2-Methyl-1-hydroxypropyl-ThPP + CO2 (R07599, EC 1.2.4.4). Catalysed by 2-oxoisovalerate dehydrogenase E1 component subunit alpha: QSV55_00840.
2-Methyl-1-hydroxypropyl-ThPP + Enzyme N6-(lipoyl)lysine <=> [Dihydrolipoyllysine-residue (2-methylpropanoyl)transferase] S-(2-methylpropanoyl)dihydrolipoyllysine + Thiamin diphosphate (R07600, EC 1.2.4.4). Catalysed by 2-oxoisovalerate dehydrogenase E1 component subunit alpha: QSV55_00840.
(S)-3-Methyl-2-oxopentanoic acid + Thiamin diphosphate => 2-Methyl-1-hydroxybutyl-ThPP. (S)-3-Methyl-2-oxopentanoic acid + Thiamin diphosphate <=> 2-Methyl-1-hydroxybutyl-ThPP + CO2 (R07603, EC 1.2.4.4). Catalysed by 2-oxoisovalerate dehydrogenase E1 component subunit alpha: QSV55_00840.
Enzyme N6-(lipoyl)lysine + 2-Methyl-1-hydroxybutyl-ThPP => [Dihydrolipoyllysine-residue (2-methylpropanoyl)transferase] S-(2-methylbutanoyl)dihydrolipoyllysine + Thiamin diphosphate. 2-Methyl-1-hydroxybutyl-ThPP + Enzyme N6-(lipoyl)lysine <=> [Dihydrolipoyllysine-residue (2-methylpropanoyl)transferase] S-(2-methylbutanoyl)dihydrolipoyllysine + Thiamin diphosphate (R07604, EC 1.2.4.4). Catalysed by 2-oxoisovalerate dehydrogenase E1 component subunit alpha: QSV55_00840.
[Dihydrolipoyllysine-residue (2-methylpropanoyl)transferase] S-(2-methylbutanoyl)dihydrolipoyllysine => (S)-2-Methylbutanoyl-CoA + Enzyme N6-(dihydrolipoyl)lysine. (S)-2-Methylbutanoyl-CoA + Enzyme N6-(dihydrolipoyl)lysine <=> CoA + [Dihydrolipoyllysine-residue (2-methylpropanoyl)transferase] S-(2-methylbutanoyl)dihydrolipoyllysine (R03174, EC 2.3.1.168). Catalysed by 2-oxoisovalerate dehydrogenase E2 component (dihydrolipoyl transacylase): QSV55_00850.
[Dihydrolipoyllysine-residue (2-methylpropanoyl)transferase] S-(2-methylpropanoyl)dihydrolipoyllysine => 2-Methylpropanoyl-CoA + Enzyme N6-(dihydrolipoyl)lysine. 2-Methylpropanoyl-CoA + Enzyme N6-(dihydrolipoyl)lysine <=> CoA + [Dihydrolipoyllysine-residue (2-methylpropanoyl)transferase] S-(2-methylpropanoyl)dihydrolipoyllysine (R02662, EC 2.3.1.168). Catalysed by 2-oxoisovalerate dehydrogenase E2 component (dihydrolipoyl transacylase): QSV55_00850.
(S)-Methylmalonate semialdehyde => Methylmalonate. (S)-Methylmalonate semialdehyde + NAD+ + H2O <=> Methylmalonate + NADH + H+ (R03869, EC 1.2.1.3). Catalysed by aldehyde dehydrogenase (NAD+): QSV55_04900.

This pathway is Valine, leucine and isoleucine degradation - Macrococcus bovicus.
KEGG pathway mboc00280
Class: Metabolism > Amino acid metabolism
